Butanoate metabolism - Pseudomonas amygdali
KEGG pathway pamg00650
Organism: Pseudomonas amygdali (Prokaryotes > Bacteria > other Gammaproteobacteria > Pseudomonas)
Derived from the reference map by orthology, which does not show that the pathway is active here.
Class: Metabolism > Carbohydrate metabolism

GABA (gamma-Aminobutyrate) shunt (module M00027, partly present):
Step 1: L-Glutamate => 4-Aminobutanoate. Reaction R00261. No gene is listed for this step.
Step 2: 4-Aminobutanoate <=> Succinate semialdehyde. 4-Aminobutanoate + 2-Oxoglutarate <=> Succinate semialdehyde + L-Glutamate (R01648, EC 2.6.1.19). Catalysed by 4-aminobutyrate aminotransferase / (S)-3-amino-2-methylpropionate transaminase / 5-aminovalerate transaminase: gabT (BKM19_002105); 5-aminovalerate/4-aminobutyrate aminotransferase: BKM19_001040.
Step 3: Succinate semialdehyde => Succinate. Succinate semialdehyde + NAD+ + H2O <=> Succinate + NADH + H+ (R00713, EC 1.2.1.16, 1.2.1.24). Catalysed by succinate-semialdehyde dehydrogenase / glutarate-semialdehyde dehydrogenase: BKM19_001045, BKM19_002120, BKM19_015055; succinate-semialdehyde dehydrogenase: BKM19_014960. Alternatively: Succinate semialdehyde + NADP+ + H2O <=> Succinate + NADPH + H+ (R00714, EC 1.2.1.16, 1.2.1.79). Catalysed by succinate-semialdehyde dehydrogenase / glutarate-semialdehyde dehydrogenase: BKM19_001045, BKM19_002120, BKM19_015055; succinate-semialdehyde dehydrogenase: BKM19_014960.

Further reactions:
* Acetyl-CoA <=> Acetoacetyl-CoA. 2 Acetyl-CoA <=> CoA + Acetoacetyl-CoA (R00238, EC 2.3.1.9). Catalysed by acetyl-CoA C-acetyltransferase: BKM19_004895, BKM19_017780, BKM19_016440, BKM19_006635.
* (S)-3-Hydroxy-3-methylglutaryl-CoA => Acetoacetate + Acetyl-CoA. (S)-3-Hydroxy-3-methylglutaryl-CoA <=> Acetyl-CoA + Acetoacetate (R01360, EC 4.1.3.4). Catalysed by hydroxymethylglutaryl-CoA lyase: BKM19_015380.
* Acetoacetate <=> Acetoacetyl-CoA. Succinyl-CoA + Acetoacetate <=> Succinate + Acetoacetyl-CoA (R00410, EC 2.8.3.5). Catalysed by 3-oxoacid CoA-transferase subunit A: BKM19_018975; 3-oxoacid CoA-transferase subunit B: BKM19_018980.
* Succinate <=> Fumarate. Quinone + Succinate <=> Hydroquinone + Fumarate (R02164, EC 1.3.5.1). Catalysed by succinate dehydrogenase flavoprotein subunit: BKM19_012650; succinate dehydrogenase iron-sulfur subunit: sdhB (BKM19_012655); succinate dehydrogenase cytochrome b subunit: sdhC (BKM19_012640); succinate dehydrogenase membrane anchor subunit: sdhD (BKM19_012645).
* (R)-Malate <=> Pyruvate. (R)-Malate + NAD+ <=> Pyruvate + CO2 + NADH + H+ (R00215, EC 1.1.1.83). Catalysed by tartrate dehydrogenase/decarboxylase / D-malate dehydrogenase: BKM19_014970, BKM19_010420.
* Pyruvate => (S)-2-Acetolactate. (S)-2-Acetolactate + CO2 <=> 2 Pyruvate (R00226, EC 2.2.1.6). Catalysed by acetolactate synthase I/II/III large subunit: BKM19_006755; acetolactate synthase I/III small subunit: BKM19_006760.
* (R)-Acetoin <=> (R,R)-Butane-2,3-diol. (R,R)-Butane-2,3-diol + NAD+ <=> (R)-Acetoin + NADH + H+ (R02946, EC 1.1.1.4). Catalysed by meso-butanediol dehydrogenase / (S,S)-butanediol dehydrogenase / diacetyl reductase: BKM19_013715.
* Diacetyl => (R)-Acetoin. (R)-Acetoin + NAD+ <=> Diacetyl + NADH + H+ (R02855, EC 1.1.1.303). Catalysed by meso-butanediol dehydrogenase / (S,S)-butanediol dehydrogenase / diacetyl reductase: BKM19_013715.
* Diacetyl => (S)-Acetoin. Diacetyl + NADH + H+ <=> (S)-Acetoin + NAD+ (R09078, EC 1.1.1.304). Catalysed by meso-butanediol dehydrogenase / (S,S)-butanediol dehydrogenase / diacetyl reductase: BKM19_013715; meso-butanediol dehydrogenase / (S,S)-butanediol dehydrogenase / diacetyl reductase: BKM19_007105.
* (S)-Acetoin <=> (S,S)-Butane-2,3-diol. (S,S)-Butane-2,3-diol + NAD+ <=> (S)-Acetoin + NADH + H+ (R03707, EC 1.1.1.76). Catalysed by meso-butanediol dehydrogenase / (S,S)-butanediol dehydrogenase / diacetyl reductase: BKM19_013715; meso-butanediol dehydrogenase / (S,S)-butanediol dehydrogenase / diacetyl reductase: BKM19_007105.
* Crotonoyl-CoA <=> (S)-3-Hydroxybutanoyl-CoA. (S)-3-Hydroxybutanoyl-CoA <=> Crotonoyl-CoA + H2O (R03026, EC 4.2.1.17). Catalysed by enoyl-CoA hydratase: BKM19_017775; 3-hydroxyacyl-CoA dehydrogenase / enoyl-CoA hydratase / 3-hydroxybutyryl-CoA epimerase / enoyl-CoA isomerase: fadB (BKM19_019255).
* (S)-3-Hydroxybutanoyl-CoA <=> Acetoacetyl-CoA. (S)-3-Hydroxybutanoyl-CoA + NAD+ <=> Acetoacetyl-CoA + NADH + H+ (R01975, EC 1.1.1.35). Catalysed by 3-hydroxyacyl-CoA dehydrogenase / enoyl-CoA hydratase / 3-hydroxybutyryl-CoA epimerase / enoyl-CoA isomerase: fadB.
* (S)-3-Hydroxybutanoyl-CoA <=> (R)-3-Hydroxybutanoyl-CoA (R03276, EC 5.1.2.3). Catalysed by 3-hydroxyacyl-CoA dehydrogenase / enoyl-CoA hydratase / 3-hydroxybutyryl-CoA epimerase / enoyl-CoA isomerase: fadB.
* (R)-3-Hydroxybutanoyl-CoA <=> Crotonoyl-CoA. (R)-3-Hydroxybutanoyl-CoA <=> Crotonoyl-CoA + H2O (R03027, EC 4.2.1.55). Catalysed by 3-hydroxybutyryl-CoA dehydratase: BKM19_022735.
* (R)-3-Hydroxybutanoyl-CoA <=> Poly-beta-hydroxybutyrate. n (R)-3-Hydroxybutanoyl-CoA <=> Poly-beta-hydroxybutyrate + n CoA (R04254, EC 2.3.1.304). Catalysed by poly[(R)-3-hydroxyalkanoate] polymerase subunit PhaC: BKM19_003490.
* 2-Hydroxyglutarate <=> 2-Hydroxyglutaryl-CoA. Acetyl-CoA + 2-Hydroxyglutarate <=> Acetate + 2-Hydroxyglutaryl-CoA (R04000, EC 2.8.3.12). Catalysed by glutaconate CoA-transferase, subunit A: BKM19_023750; glutaconate CoA-transferase, subunit B: BKM19_023745.
* Succinyl-CoA <=> Succinate. Succinyl-CoA + Acetate <=> Acetyl-CoA + Succinate (R10343, EC 2.8.3.18). Catalysed by succinyl-CoA:acetate CoA-transferase: BKM19_029055.
* meso-2,3-Butanediol <=> (R)-Acetoin. meso-2,3-Butanediol + NAD+ <=> (R)-Acetoin + NADH + H+ (R10505, EC 1.1.1.-). Catalysed by meso-butanediol dehydrogenase / (S,S)-butanediol dehydrogenase / diacetyl reductase: BKM19_013715; meso-butanediol dehydrogenase / (S,S)-butanediol dehydrogenase / diacetyl reductase: BKM19_007105.
